GMP biosynthesis in Prosthecobacter dejongeii

Class: Purine metabolism. Proteins placed by automatic annotation (unreviewed entries).

Other members. Genes: HNQ64_002929 (A0A7W7YLZ0)
